Protein pupylation in Mycobacterium heckeshornense

Class: Protein modification. Proteins placed by automatic annotation (unreviewed entries).

Other members. Genes: pafA (MHEC_21070, A0A2I3ELS7)
